# Pseudomonas anguilliseptica SICAU PA001

Carbohydrate-active enzymes of this genome, by CAZy family (locus or protein name [GenBank protein]).
Taxonomy ID: 53406
Lineage: cellular organisms; Bacteria; Pseudomonadati; Pseudomonadota; Gammaproteobacteria; Pseudomonadales; Pseudomonadaceae; Pseudomonas; Pseudomonas aeruginosa group
Glycoside Hydrolases (GH) in 18 proteins; GlycosylTransferases (GT) in 42 proteins; Polysaccharide Lyases (PL) in 3 proteins; Carbohydrate Esterases (CE) in 2 proteins; Auxiliary Activitys (AA) in 1 proteins; Carbohydrate-Binding Modules (CBM) in 8 proteins

GH3
  ABFT82_06645 (NagZ) [XBD32553.1]
GH17+GT2
  ABFT82_07420 [XBD32689.1]
GH23
  ABFT82_05770 [XBD32393.1]
  ABFT82_09730 (MltF) [XBD33083.1]
  ABFT82_06735 [XBD32571.1]
GH23+CBM50+CBM50+CBM50
  ABFT82_01480 [XBD31656.1]
GH24
  ABFT82_21050 [XBD30555.1]
  ABFT82_18240 [XBD30050.1]
GH50
  ABFT82_00705 [XBD31528.1]
GH73
  ABFT82_23940 (FlgJ) [XBD31056.1]
GH88
  ABFT82_04230 [XBD32123.1]
GH103
  ABFT82_21310 (MltB) [XBD33744.1]
  ABFT82_21350 [XBD30609.1]
GH104
  ABFT82_16915 [XBD29813.1]
  ABFT82_00385 [XBD31469.1]
  ABFT82_12980 [XBD29113.1]
GHnc
  ABFT82_06425 (MltG) [XBD32509.1]
  ABFT82_21315 [XBD30603.1]
GT2
  ABFT82_21820 [XBD30693.1]
  ABFT82_14065 [XBD33690.1]
  ABFT82_21795 [XBD30688.1]
  ABFT82_01095 [XBD31590.1]
  ABFT82_21830 [XBD30695.1]
  ABFT82_19835 [XBD30332.1]
  ABFT82_10865 (Alg8) [XBD33664.1]
  ABFT82_08555 [XBD32881.1]
GT4
  ABFT82_01090 [XBD31589.1]
  ABFT82_24365 [XBD31136.1]
  ABFT82_10260 [XBD33176.1]
  ABFT82_08120 [XBD32808.1]
  ABFT82_20030 [XBD30369.1]
  ABFT82_20065 [XBD30376.1]
  ABFT82_01045 [XBD31580.1]
  ABFT82_01065 [XBD31584.1]
  ABFT82_24115 [XBD31090.1]
  ABFT82_24375 [XBD31137.1]
  ABFT82_10240 [XBD33172.1]
  ABFT82_10245 [XBD33173.1]
  ABFT82_01060 [XBD31583.1]
  ABFT82_20080 [XBD30379.1]
GT9
  ABFT82_20025 (WaaC) [XBD30368.1]
  ABFT82_20020 (WaaF) [XBD30367.1]
GT19
  ABFT82_07305 (LpxB) [XBD32667.1]
GT20
  ABFT82_01710 (GgpS) [XBD31697.1]
GT28
  ABFT82_22285 (MurG) [XBD30773.1]
GT30
  ABFT82_11635 (WaaA) [XBD33405.1]
GT41
  ABFT82_23955 [XBD31059.1]
GT51
  ABFT82_19685 [XBD30308.1]
  ABFT82_19150 (MtgA) [XBD30214.1]
  ABFT82_09910 (MrcB) [XBD33109.1]
  ABFT82_12285 (PbpC) [XBD33518.1]
GT104
  ABFT82_03920 (EarP) [XBD32071.1]
GT119
  ABFT82_21305 (RodA) [XBD33743.1]
  ABFT82_22280 (FtsW) [XBD33751.1]
GT121
  ABFT82_20100 (fragment) [XBD30382.1]
GTnc
  ABFT82_24345 [XBD31132.1]
  ABFT82_01075 (fragment) [XBD31586.1]
  ABFT82_24335 [XBD31130.1]
  ABFT82_21825 [XBD30694.1]
PL5
  ABFT82_10895 [XBD33278.1]
  ABFT82_14105 [XBD29309.1]
PL7
  ABFT82_01255 [XBD31618.1]
CE4
  ABFT82_01900 (PuuE) [XBD31733.1]
CE11
  ABFT82_22315 (LpxC) [XBD30778.1]
AA10+CBM73
  ABFT82_17530 (GbpA) (fragment) [XBD29925.1]
CBM13
  ABFT82_15025 [XBD29473.1]
CBM50
  ABFT82_18765 (LysM) [XBD30144.1]
  ABFT82_11495 [XBD33672.1]
  ABFT82_15225 [XBD29508.1]
  ABFT82_07200 [XBD32650.1]
CBMnc
  ABFT82_19210 [XBD30224.1]